# Pentose and glucuronate interconversions - Benincasa hispida (wax gourd)
KEGG pathway bhj00040
Organism: Benincasa hispida (wax gourd) (Eukaryotes > Plants > Eudicots > Cucumber family)
Derived from the reference map by orthology, which does not show that the pathway is active here.
Class: Metabolism > Carbohydrate metabolism

Pectin degradation (module M00081, complete in this genome)
(1) Pectin => Pectate. Pectin + n H2O <=> n Methanol + Pectate (R02362, EC 3.1.1.11). Catalysed by pectinesterase: 120079136, 120079137, 120091378, 120091713, 120067336, PME31 (120080578), 120092523, 120068208, 120068236, 120068238, 120068244, 120068251, 120080871, 120069998, 120069999, 120070213, 120070947, 120071228, 120071713, 120071858, 120084059, QRT1 (120084760), 120085060, 120085116, PMEPCRA (120073117), 120085358, 120073680, 120085827, 120086072, 120075104, PE11 (120089275), 120089321, 120089450.
(2) Pectate => Digalacturonate. Pectate + H2O <=> Digalacturonate + Pectate (R02360, EC 3.2.1.15). Catalysed by polygalacturonase: 120078477, 120078478, 120078487, 120078509, 120078516, 120078518, 120078544, 120078652, 120078656, 120079090, 120091491, 120091636, 120068877, 120073516, QRT2 (120086635), 120077250.
(3) Digalacturonate => D-Galacturonate. Digalacturonate + H2O <=> 2 D-Galacturonate (R07413, EC 3.2.1.67). Catalysed by galacturan 1,4-alpha-galacturonidase: 120078381, 120079149, 120090559, 120090560, 120090562, 120090563, 120090564, 120080902, 120069997, 120070290, 120083758, 120084600, 120084601, PGA4 (120087054), 120076220, 120077147, 120077314, 120077315, 120077376.

UDP-GlcA biosynthesis, myo-inositol => GlcA => UDP-GlcA (module M00994, complete in this genome)
(1) myo-Inositol => D-Glucuronate. myo-Inositol + Oxygen <=> D-Glucuronate + H2O (R01184, EC 1.13.99.1). Catalysed by inositol oxygenase: 120070879, MIOX5 (120079552), 120085669.
(2) D-Glucuronate <=> D-Glucuronate 1-phosphate. ATP + D-Glucuronate <=> ADP + D-Glucuronate 1-phosphate (R01476, EC 2.7.1.43). Catalysed by glucuronokinase: 120080473.
(3) D-Glucuronate 1-phosphate <=> UDP-glucuronate. UTP + D-Glucuronate 1-phosphate <=> Diphosphate + UDP-glucuronate (R01381, EC 2.7.7.64). Catalysed by UDP-sugar pyrophosphorylase: USP (120075699).

Further reactions
* UDP-glucose <=> UDP-glucuronate. UDP-glucose + H2O + 2 NAD+ <=> UDP-glucuronate + 2 NADH + 2 H+ (R00286, EC 1.1.1.22). Catalysed by UDPglucose 6-dehydrogenase: 120071077, UGD3 (120083440), UGD1 (120075018).
* D-Glucuronate <=> L-Gulonate. L-Gulonate + NADP+ <=> D-Glucuronate + NADPH + H+ (R01481, EC 1.1.1.2). Catalysed by alcohol dehydrogenase (NADP+): 120091087, 120072852, 120074428, 120074675.
* Xylitol <=> D-Xylulose. Xylitol + NAD+ <=> D-Xylulose + NADH + H+ (R01896, EC 1.1.1.14). Catalysed by L-iditol 2-dehydrogenase: 120083558.
* D-Xylulose <=> D-Xylulose 5-phosphate. ATP + D-Xylulose <=> ADP + D-Xylulose 5-phosphate (R01639, EC 2.7.1.17). Catalysed by xylulokinase: XK-2 (120075545).
* D-Glucose 1-phosphate => UDP-glucose. UTP + D-Glucose 1-phosphate <=> Diphosphate + UDP-glucose (R00289, EC 2.7.7.64, 2.7.7.9). Catalysed by UTP--glucose-1-phosphate uridylyltransferase: UGP2 (120091678), 120075357; UDP-sugar pyrophosphorylase: USP.
* D-Xylose <=> D-Xylulose (R01432, EC 5.3.1.5). Catalysed by xylose isomerase: 120080531.
* Pectate => D-Galacturonate. Pectate + H2O <=> D-Galacturonate + Pectate (R01982, EC 3.2.1.15, 3.2.1.67). Catalysed by polygalacturonase: 120078477, 120078478, 120078487, 120078509, 120078516, 120078518, 120078544, 120078652, 120078656, 120079090, 120091491, 120091636, 120068877, 120073516, QRT2, 120077250; galacturan 1,4-alpha-galacturonidase: 120078381, 120079149, 120090559, 120090560, 120090562, 120090563, 120090564, 120080902, 120069997, 120070290, 120083758, 120084600, 120084601, PGA4, 120076220, 120077147, 120077314, 120077315, 120077376.
* Pectate => 4-(4-Deoxy-alpha-D-gluc-4-enuronosyl)-D-galacturonate. Pectate <=> 4-(4-Deoxy-alpha-D-gluc-4-enuronosyl)-D-galacturonate + Pectate (R02361, EC 4.2.2.2). Catalysed by pectate lyase: 120080216, 120091762, 120092454, 120081717, 120081987, 120083123, 120083353, 120083647, 120083802, 120072644, 120084198, 120073448, 120074778, 120075177, 120075965, 120076531, 120077926.
* D-Ribulose 5-phosphate <=> D-Xylulose 5-phosphate (R01529, EC 5.1.3.1). Catalysed by ribulose-phosphate 3-epimerase: RPE (120083898), 120075441.
* D-Ribulose <=> D-Ribulose 5-phosphate. ATP + D-Ribulose <=> ADP + D-Ribulose 5-phosphate (R01526, EC 2.7.1.47). Catalysed by D-ribulokinase: 120079338; D-ribulokinase: XK-1 (120088877).

Modules complete in this genome
* Pectin degradation (M00081)
* UDP-GlcA biosynthesis, myo-inositol => GlcA => UDP-GlcA (M00994)
